A KEGG organism pathway
Organism: Bacillus haimaensis (Prokaryotes > Bacteria > Bacilli > Bacillus)
Genes are placed on KEGG's reference pathway by orthology. The organism may not use every step.
Only part of this genome's gene assignments is listed here.

[Reactions]
Ammonia => L-Glutamine. ATP + L-Glutamate + Ammonia <=> ADP + Orthophosphate + L-Glutamine (R00253, EC 6.3.1.2). Catalysed by glutamine synthetase: glnA (ABN702_09700).
L-Glutamate <=> Ammonia. L-Glutamate + NAD+ + H2O <=> 2-Oxoglutarate + Ammonia + NADH + H+ (R00243, EC 1.4.1.2, 1.4.1.3). Catalysed by glutamate dehydrogenase: ABN702_06855; glutamate dehydrogenase (NAD(P)+): ABN702_22535.
L-Glutamate <=> Ammonia. L-Glutamate + NADP+ + H2O <=> 2-Oxoglutarate + Ammonia + NADPH + H+ (R00248, EC 1.4.1.3). Catalysed by glutamate dehydrogenase (NAD(P)+): ABN702_22535.

Name of this pathway: Nitrogen metabolism - Bacillus haimaensis
KEGG pathway bham00910
Class: Metabolism > Energy metabolism
